Pathway: ATP-dependent chromatin remodeling - Strix uralensis (Ural owl)
KEGG pathway sura03082
Organism: Strix uralensis (Ural owl) (Eukaryotes > Animals > Birds > Strigiformes)
Genes are placed on KEGG's reference pathway by orthology. The organism may not use every step.
Only part of this genome's gene assignments is listed here.
Class: Genetic Information Processing > Chromosome

## Genes
  POLE3 (141953108): DNA polymerase epsilon subunit 3 [K02326; EC 2.7.7.7]
  RUVBL1 (141947574): RuvB-like protein 1 [K04499; EC 5.6.2.4]
  UCHL5 (141946635): ubiquitin carboxyl-terminal hydrolase L5 [K05610; EC 3.4.19.12]
  141948271: actin beta/gamma 1 [K05692]
  ACTB (141950598): actin beta/gamma 1 [K05692]
  ACTG1 (141951960): actin beta/gamma 1 [K05692]
  HDAC2 (141940800): histone deacetylase 1/2 [K06067; EC 3.5.1.98]
  HDAC1 (141954595): histone deacetylase 1/2 [K06067; EC 3.5.1.98]
  TRRAP (141950991): transformation/transcription domain-associated protein [K08874]
  YY1 (141943453): transcription factor YY [K09201]
  RBBP4 (141954600): histone-binding protein RBBP4 [K10752]
  MACROH2A2 (141945750): core histone macro-H2A.2 [K11251]
  KAT5 (141939006): histone acetyltransferase HTATIP [K11304; EC 2.3.1.48]
  EP400 (141951406): E1A-binding protein p400 [K11320; EC 5.6.2.-]
  BRD8 (141949836): bromodomain-containing protein 8 [K11321]
  DMAP1 (141946457): DNA methyltransferase 1-associated protein 1 [K11324]
  ACTL6A (141947434): actin-like protein 6A [K11340]
  SMARCA4 (141937147): SWI/SNF-related matrix-associated actin-dependent regulator of chromatin subfamily A member 2/4 [K11647; EC 5.6.2.-]
  SMARCA2 (141938365): SWI/SNF-related matrix-associated actin-dependent regulator of chromatin subfamily A member 2/4 [K11647; EC 5.6.2.-]
  SMARCB1 (141951446): SWI/SNF-related matrix-associated actin-dependent regulator of chromatin subfamily B member 1 [K11648]
  SMARCC2 (141936609): SWI/SNF-related matrix-associated actin-dependent regulator of chromatin subfamily C [K11649]
  SMARCC1 (141945536): SWI/SNF-related matrix-associated actin-dependent regulator of chromatin subfamily C [K11649]
  SMARCD1 (141936721): SWI/SNF-related matrix-associated actin-dependent regulator of chromatin subfamily D [K11650]
  SMARCD2 (141953622): SWI/SNF-related matrix-associated actin-dependent regulator of chromatin subfamily D [K11650]
  SMARCD3 (141954354): SWI/SNF-related matrix-associated actin-dependent regulator of chromatin subfamily D [K11650]
  ARID1B (141940934): AT-rich interactive domain-containing protein 1 [K11653]
  ARID1A (141954769): AT-rich interactive domain-containing protein 1 [K11653]
  SMARCA5 (141943005): SWI/SNF-related matrix-associated actin-dependent regulator of chromatin subfamily A member 5 [K11654; EC 5.6.2.-]
  BAZ1A (141943285): bromodomain adjacent to zinc finger domain protein 1A [K11655]
  RSF1 (141939856): remodeling and spacing factor 1 [K11657]
  BAZ1B (141952719): bromodomain adjacent to zinc finger domain protein 1B [K11658]
  RBBP7 (141939289): histone-binding protein RBBP7 [K11659]
  ACTR6 (141944357): actin-related protein 6 [K11662]
  ZNHIT1 (141938940): zinc finger HIT domain-containing protein 1 [K11663]
  INO80 (141943126): chromatin-remodeling ATPase INO80 [K11665; EC 5.6.2.-]
  INO80D (141945205): INO80 complex subunit D [K11668]
  NFRKB (141935171): nuclear factor related to kappa-B-binding protein [K11671]
  ACTR8 (141947808): actin-related protein 8 [K11673]
  MCRS1 (141936727): microspherule protein 1 [K11674]
  SMARCA1 (141949435): SWI/SNF-related matrix-associated actin-dependent regulator of chromatin subfamily A member 1 [K11727; EC 5.6.2.-]
  PBRM1 (141947869): protein polybromo-1 [K11757]
  ARID2 (141944212): AT-rich interactive domain-containing protein 2 [K11765]
  DPF2 (141938808): zinc finger protein ubi-d4 [K13196]
  SS18 (141948017): protein SSXT [K15623]
  SS18L1 (141951552): protein SSXT [K15623]
  BRD9 (141944071): bromodomain-containing protein 9 [K22184]
  DPF3 (141943177): zinc finger protein neuro-d4/cer-d4 [K22198]
  GATAD2A (141935510): transcriptional repressor p66 [K23194]
  GATAD2B (141936240): transcriptional repressor p66 [K23194]
  CECR2 (141944682): cat eye syndrome critical region protein 2 [K25830]
